chitin degradation II (Vibrio)

Organism: Panicum virgatum
Source: SwitchgrassCyc enzyme list, placed on PMN pathways by enzyme name (computationally predicted pathway/genome database)

Reactions in order:
1. chitin + H2O => 2 chitodextrin (EC 3.2.1.14; 3.2.1.14-RXN)
   enzyme: endochitinase, encoded by Pavir.8KG003601, Pavir.7KG122076, Pavir.7KG221600, Pavir.8KG274200, Pavir.7KG009700, Pavir.7KG221400, Pavir.7KG221900, Pavir.4KG279400, Pavir.7KG129500, Pavir.7KG009800, Pavir.4KG114700, Pavir.7KG221200, Pavir.7KG221700, Pavir.4KG382303, Pavir.2KG359510, Pavir.6NG114712, Pavir.1NG341300, Pavir.1NG114138, Pavir.5NG468172, Pavir.5NG456000, Pavir.2KG245700, Pavir.5NG109708, Pavir.5NG206400, Pavir.3NG290700, Pavir.5NG340200, Pavir.5NG531500, Pavir.3NG076939, Pavir.5NG467900, Pavir.5NG109705, Pavir.5NG109706, Pavir.5NG468258, Pavir.5NG468000, Pavir.5NG468086, Pavir.5NG458800, Pavir.5NG531700, Pavir.5NG109707, Pavir.5NG109714, Pavir.5NG531600, Pavir.9KG293700, Pavir.3NG076943, Pavir.9KG009820, Pavir.9KG246700, Pavir.3NG195052, Pavir.9KG578201, Pavir.6KG170706, Pavir.6KG207900, Pavir.3KG262183, Pavir.3KG138400, Pavir.3KG533400, Pavir.1KG373200, Pavir.1KG190400, Pavir.5KG655100, Pavir.5KG655300, Pavir.5KG656000, Pavir.7NG218000, Pavir.7NG218100, Pavir.7NG218400, Pavir.5KG574000, Pavir.7NG132017, Pavir.5KG500300, Pavir.7NG262800, Pavir.7NG218300, Pavir.7NG328300, Pavir.5KG655000, Pavir.8NG199000, Pavir.5KG257500, Pavir.9NG837150, Pavir.5KG447000, Pavir.5KG458000, Pavir.2NG265800, Pavir.5KG574100, Pavir.5KG655200, Pavir.5KG574200, Pavir.5KG649800, Pavir.5KG573900, Pavir.8NG198800, Pavir.8NG219100, Pavir.9NG387919, Pavir.4NG197555, Pavir.4NG197544, Pavir.9NG755900, Pavir.4NG197000
2. a chitodextrin [out] => a chitodextrin [in] (TRANS-RXN-323)
   no enzyme is linked to this step in the database
3. a chitodextrin + n H2O => n N,N'-diacetylchitobiose + N,N',N''-triacetylchitotriose (EC 3.2.1.202; RXN-12623)
   no enzyme is linked to this step in the database
4. N,N',N''-triacetylchitotriose + H2O => N,N'-diacetylchitobiose + N-acetyl-D-glucosamine (EC 3.2.1.52; RXN-12626)
   no enzyme is linked to this step in the database
5. N,N'-diacetylchitobiose + H2O => 2 N-acetyl-D-glucosamine (EC 3.2.1.52; RXN-12625)
   no enzyme is linked to this step in the database
   follows step 3

Genes (82): Pavir.8KG003601, Pavir.7KG122076, Pavir.7KG221600, Pavir.8KG274200, Pavir.7KG009700, Pavir.7KG221400, Pavir.7KG221900, Pavir.4KG279400, Pavir.7KG129500, Pavir.7KG009800, Pavir.4KG114700, Pavir.7KG221200, Pavir.7KG221700, Pavir.4KG382303, Pavir.2KG359510, Pavir.6NG114712, Pavir.1NG341300, Pavir.1NG114138, Pavir.5NG468172, Pavir.5NG456000, Pavir.2KG245700, Pavir.5NG109708, Pavir.5NG206400, Pavir.3NG290700, Pavir.5NG340200, Pavir.5NG531500, Pavir.3NG076939, Pavir.5NG467900, Pavir.5NG109705, Pavir.5NG109706, Pavir.5NG468258, Pavir.5NG468000, Pavir.5NG468086, Pavir.5NG458800, Pavir.5NG531700, Pavir.5NG109707, Pavir.5NG109714, Pavir.5NG531600, Pavir.9KG293700, Pavir.3NG076943, Pavir.9KG009820, Pavir.9KG246700, Pavir.3NG195052, Pavir.9KG578201, Pavir.6KG170706, Pavir.6KG207900, Pavir.3KG262183, Pavir.3KG138400, Pavir.3KG533400, Pavir.1KG373200, Pavir.1KG190400, Pavir.5KG655100, Pavir.5KG655300, Pavir.5KG656000, Pavir.7NG218000, Pavir.7NG218100, Pavir.7NG218400, Pavir.5KG574000, Pavir.7NG132017, Pavir.5KG500300, Pavir.7NG262800, Pavir.7NG218300, Pavir.7NG328300, Pavir.5KG655000, Pavir.8NG199000, Pavir.5KG257500, Pavir.9NG837150, Pavir.5KG447000, Pavir.5KG458000, Pavir.2NG265800, Pavir.5KG574100, Pavir.5KG655200, Pavir.5KG574200, Pavir.5KG649800, Pavir.5KG573900, Pavir.8NG198800, Pavir.8NG219100, Pavir.9NG387919, Pavir.4NG197555, Pavir.4NG197544, Pavir.9NG755900, Pavir.4NG197000

Identifier: PWY-6902
Pathway class: Chitin Degradation; Glycan Pathways
Evidence in the reference record: computational

Summary (from the reference record of this pathway):
General Background Chitin is the second most abundant biologically produced polymer (cellulose is the most abundant). Chitin is found in the cell walls of fungi, yeast and green algae, as well as the exoskeletons of crustaceans (including planktonic types) and insects. In the marine environment chitin is an abundant polysaccharide that is a source of carbon and nitrogen for marine organisms. Its degradation by several genera of marine chitinolytic bacteria is part of the cycling of nutrients in ocean water. In addition to ocean water, chitinase genes have been identified in bacteria from freshwater and saline lakes, estuaries, and soil. Within bacteria, the ability to degrade chitin appears to be limited to the Proteobacteria, Bacteroidetes, Actinobacteria and Firmicutes (in [PMID 17933912] and reviewed in [PMID 21607543]). Some bacterial species have been shown to contain multiple chitinase genes to efficiently utilize different forms of chitin and some of its by-products [PMID 16535505]. Chitin degradation is also important in the terrestrial environment where it is degraded by chitinolytic enzymes in plants, fungi, insects and mammals, as well as other bacteria. The pathway shown here is the beginning of the chitin catabolic pathway as studied in the family Vibrionaceae (the later part of the pathway is described in chitin derivatives degradation. However, since the enzymes EC 3.2.1.14, chitinase and EC 3.2.1.52, β-N-acetylhexosaminidase are also found in many other organisms, this segment of the pathway is potentially present in a wide taxonomic range. About This Pathway The chitin catabolic pathway has been studied in species of the genus Vibrio [PMID 1761533, 11850417, 17933912, 19553519]. The proposed pathway shown here for Vibrio cholerae and Vibrio furnissii involves a core set of genes that appear to be conserved in members of the family Vibrionaceae. The predicted gene functions are based on a combination of biochemical evidence in Vibrio species, microarray expression data, experimental evidence, and bioinformatic predictions [PMID 17933912]. Overall, chitin utilization is a highly complex process that has been divided into several stages (sensing, attachment, extracellular degradation, uptake and catabolism) and involves many genes [PMID 14699052, 14983042]. The overall pathway spans the extracellular space, periplasm, and cytosol. This pathway shows reactions that can occur in the extracellular space and periplasm, as proposed and summarized in [PMID 17933912]. The cytosolic reactions are shown in pathway chitin derivatives degradation as indicated by the pathway link. Several extracellular chitinases break down the chitin polymer into chitodextrins greater than two residues in length (N-acetyl-D-glucosamine oligosaccharides, GlcNAcn) [PMID 9791107, 14983042, 16535505]. These oligosaccharides are transported into the periplasm via a specific outer membrane known as chitoporin [PMID 10913115]. Any GlcNAc monomers (N-acetyl-D-glucosamine) or GlcNAc dimers (N,N'-diacetylchitobiose) are believed to enter via nonspecific outer membrane porins (not shown) [PMID 17933912]. In the periplasm, chitodextrinases [PMID 8969204] and β-N-acetylglucosaminidases [PMID 8969205] degrade the GlcNAc oligosaccharides to monomers and dimers. The dimer (N,N'-diacetylchitobiose) is transported across the inner membrane into the cytosol by an ABC-type transporter (as shown in pathway chitin derivatives degradation) [PMID 14699052, 8969203, 17933912]. The monomer (N-acetyl-D-glucosamine) can be transported across the inner membrane into the cytosol with concomitant phosphorylation to N-acetyl-D-glucosamine 6-phosphate by a PTSGlcNAc transporter (as shown in pathway chitin derivatives degradation) [PMID 8969209, 14699052, 17933912]. The Vibrio furnissii GlcNAc/Glc PTS permease has been partially characterized [PMID 8969209]. Although not shown in this pathway, it has been suggested that because some forms of natural chitin can contain deacetylated residues (see chitin deacetylase and [PMID 16878976]) partially deacetylated chitooligosaccharides might also be found in the periplasm ([PMID 17933912]). For example, the disaccharide GlcNAc-GlcN (N-acetyl-β-D-glucosaminyl-(1→4)-D-glucosamine) was proposed to be catabolized in the periplasm by a deacetylase (VC1280) [PMID 17933912]. However, the VC1280 enzyme (see chitin oligosaccharide deacetylase) was shown by [PMID 17884842] to be secreted into the extracellular medium. It was specific for the penultimate GlcNAc moiety at the nonreducing end of chitooligosaccharides, but its action on substrate GlcNAc-GlcN was not experimentally tested. If the proposed product (GlcN)2 (chitobiose) is present in the periplasm, it could undergo PTS transport into the cytosol with concomitant phosphorylation [PMID 14983042, 17933912] as shown in pathway chitin derivatives degradation. Some other Vibrio species such as Vibrio parahaemolyticus and Vibrio alginolyticus, contain a gene that encodes an extracellular chitin disaccharide deacetylase, EC 3.5.1.105 (see chitin oligosaccharide deacetylase and chitin disaccharide deacetylase for these organisms, respectively). These enzymes hydrolyze the acetamide bond at the reducing end residue of N,N'-diacetylchitobiose (the major hydrolysis product of extracellular chitinase) to produce extracellular GlcNAc-GlcN (N-acetyl-β-D-glucosaminyl-(1→4)-D-glucosamine). This latter compound has been shown in Vibrio parahaemolyticus to be a specific inducer of chitinolytic enzyme synthesis and also a chemotactic attractant in these organisms [PMID 19553519, 21575022]. Carnivorous Plants A few plants have specialized their physiology to consume and digest insects as a source of nutrients [PMID 20009546]. Several species of carnivorous plants are known, including Nepenthes, popularly known as the pitcher plant. These plants produce pitchers, specialized morphological adaptations geared to trap, retain and digest insects [PMID 21135573]. The pitchers contain a highly acidic fluid rich in digestive enzymes. Studies have shown that when a prey is trapped the pH in the pitcher fluid drops due to the activity of proton pumps [PMID 11525511]. Several enzymes have been reported in the pitcher fluid, including β-D-xylosidase, β-1,3-glucanase and chitinases. The chitinases are essential for the degradation of the hard chitin exteriors of the insect prey [PMID 18183948].
